Pinene, camphor and geraniol degradation - Qipengyuania aurantiaca
KEGG pathway qar00907
Organism: Qipengyuania aurantiaca (Prokaryotes > Bacteria > Alphaproteobacteria > Qipengyuania)
The steps and any description are KEGG's general ones. This genome's genes are matched to them by orthology.
Only part of this genome's gene assignments is listed here.
Class: Metabolism > Metabolism of terpenoids and polyketides

Reactions
7-Methyl-3-oxo-6-octenoyl-CoA => 5-Methylhex-4-enoyl-CoA. 7-Methyl-3-oxo-6-octenoyl-CoA + CoA <=> 5-Methylhex-4-enoyl-CoA + Acetyl-CoA (R08091, EC 2.3.1.16). Catalysed by acetyl-CoA acyltransferase: K3148_01960, K3148_06115.
(2E)-5-Methylhexa-2,4-dienoyl-CoA => 3-Hydroxy-5-methylhex-4-enoyl-CoA. (2E)-5-Methylhexa-2,4-dienoyl-CoA + H2O <=> 3-Hydroxy-5-methylhex-4-enoyl-CoA (R08093, EC 4.2.1.17). Catalysed by enoyl-CoA hydratase: K3148_02935.
5-Methyl-3-oxo-4-hexenoyl-CoA => 3-Methylcrotonyl-CoA. 5-Methyl-3-oxo-4-hexenoyl-CoA + CoA <=> 3-Methylcrotonyl-CoA + Acetyl-CoA (R08095, EC 2.3.1.16). Catalysed by acetyl-CoA acyltransferase: K3148_01960, K3148_06115.
cis-2-Methyl-5-isopropylhexa-2,5-dienoyl-CoA => 3-Hydroxy-2,6-dimethyl-5-methylene-heptanoyl-CoA. cis-2-Methyl-5-isopropylhexa-2,5-dienoyl-CoA + H2O <=> 3-Hydroxy-2,6-dimethyl-5-methylene-heptanoyl-CoA (R06411, EC 4.2.1.17). Catalysed by enoyl-CoA hydratase: K3148_02935.
trans-2-Methyl-5-isopropylhexa-2,5-dienoyl-CoA => 3-Hydroxy-2,6-dimethyl-5-methylene-heptanoyl-CoA. trans-2-Methyl-5-isopropylhexa-2,5-dienoyl-CoA + H2O <=> 3-Hydroxy-2,6-dimethyl-5-methylene-heptanoyl-CoA (R06412, EC 4.2.1.17). Catalysed by enoyl-CoA hydratase: K3148_02935.
